One subsystem of EMBL GEMs Flavobacterium cauense R2A 7, a genome-scale metabolic model of Flavobacterium cauense R2A 7: 6 reactions and 3 genes.
The model file names no subsystems; reactions are grouped by the subsystem or pathway that their identifiers have in BiGG, VMH, KEGG or MetaCyc, so a group may be only a fragment of its pathway.

1. Allantoinase, EC 3.5.2.5
   Allantoin + H2O -> Allantoate + H+  (cytosol)
   Genes: WP_023569388.1

2. GLYCL 2, EC 2.1.2.10
   CO2 + 5,10-Methylenetetrahydrofolate + Nicotinamide adenine dinucleotide - reduced + Ammonium -> Glycine + Nicotinamide adenine dinucleotide + 5,6,7,8-Tetrahydrofolate  (cytosol)
   Genes: WP_023571759.1

3. Carboxylic acid dissociation
   CO2 + H2O <-> Carbonic acid  (cytosol)
   Genes: WP_023571717.1

4. Nitrite Reductase (Ubiquinole-8, periplasm)
   3 Ubiquinol-8 [cytosol] + 2 H+ [periplasm] + Nitrite [periplasm] -> 3 Ubiquinone-8 [cytosol] + 2 H2O [periplasm] + Ammonium [periplasm]

5. Nitrite Reductase (Menaquinole-8, periplasm)
   3 Menaquinol 8 [cytosol] + 2 H+ [periplasm] + Nitrite [periplasm] -> 3 Menaquinone 8 [cytosol] + 2 H2O [periplasm] + Ammonium [periplasm]

6. Ureidoglycolate hydrolase, EC 3.5.3.19
   2 H+ + H2O + (-)-Ureidoglycolate -> CO2 + Glyoxylate + 2 Ammonium  (cytosol)

Subsystem: Nitrogen metabolism